Iron-sulfur cluster biosynthesis in Delftia acidovorans SPH-1

Class: Cofactor biosynthesis. Proteins placed by automatic annotation (unreviewed entries).

Member: cysteine desulfurase (EC 2.8.1.7). Genes: iscS (Daci_3999, A9C064)
  (sulfur carrier)-H + L-cysteine = (sulfur carrier)-SH + L-alanine [RHEA:43892]
